Organism: Oryza rufipogon
Source: PlantRegMap
Method: promoter scan with the factor's binding motif, no further support

Genes with the motif in their promoter (1636):
EPlORUG00000000028, EPlORUG00000000160, EPlORUG00000000163, EPlORUG00000000168, EPlORUG00000000176, EPlORUG00000000190, EPlORUG00000000191, EPlORUG00000000192, EPlORUG00000000194, EPlORUG00000000196, EPlORUG00000000197, EPlORUG00000000198, EPlORUG00000000201, EPlORUG00000000202, EPlORUG00000000203, EPlORUG00000000204, EPlORUG00000000205, EPlORUG00000000206, EPlORUG00000000207, EPlORUG00000000208, EPlORUG00000000209, EPlORUG00000000211, EPlORUG00000000213, EPlORUG00000000215, EPlORUG00000000216,
EPlORUG00000000220, EPlORUG00000000222, EPlORUG00000000225, EPlORUG00000000230, EPlORUG00000000235, EPlORUG00000000237, EPlORUG00000000239, EPlORUG00000000242, EPlORUG00000000245, EPlORUG00000000247, EPlORUG00000000249, EPlORUG00000000309, EPlORUG00000000312, EPlORUG00000000314, EPlORUG00000000405, EPlORUG00000000503, EPlORUG00000000546, EPlORUG00000000549, EPlORUG00000000592, EPlORUG00000000750, EPlORUG00000000808, EPlORUG00000000936, EPlORUG00000000958, EPlORUG00000000981, EPlORUG00000000994,
EPlORUG00000001007, EPlORUG00000001021, EPlORUG00000001031, EPlORUG00000001051, EPlORUG00000001069, EPlORUG00000001128, EPlORUG00000001137, EPlORUG00000001171, EPlORUG00000001209, EPlORUG00000001223, EPlORUG00000001240, EPlORUG00000001252, EPlORUG00000001266, EPlORUG00000001267, EPlORUG00000001269, EPlORUG00000001297, EPlORUG00000001306, EPlORUG00000001309, EPlORUG00000001315, EPlORUG00000001329, EPlORUG00000001337, EPlORUG00000001340, EPlORUG00000001349, EPlORUG00000001354, EPlORUG00000001371,
EPlORUG00000001378, EPlORUG00000001383, EPlORUG00000001398, EPlORUG00000001401, EPlORUG00000001413, EPlORUG00000001415, EPlORUG00000001425, EPlORUG00000001427, EPlORUG00000001431, EPlORUG00000001446, EPlORUG00000001453, EPlORUG00000001482, EPlORUG00000001483, EPlORUG00000001485, EPlORUG00000001496, EPlORUG00000001510, EPlORUG00000001512, EPlORUG00000001518, EPlORUG00000001521, EPlORUG00000001525, EPlORUG00000001532, EPlORUG00000001540, EPlORUG00000001546, EPlORUG00000001551, EPlORUG00000001554,
EPlORUG00000001566, EPlORUG00000001577, EPlORUG00000001594, EPlORUG00000001615, EPlORUG00000001622, EPlORUG00000001638, EPlORUG00000001654, EPlORUG00000001655, EPlORUG00000001658, EPlORUG00000001661, EPlORUG00000001676, EPlORUG00000001738, EPlORUG00000001743, EPlORUG00000001744, EPlORUG00000001748, EPlORUG00000001783, EPlORUG00000001798, EPlORUG00000001834, EPlORUG00000001837, EPlORUG00000001861, EPlORUG00000001907, EPlORUG00000001911, EPlORUG00000001916, EPlORUG00000002337, EPlORUG00000002355,
EPlORUG00000002364, EPlORUG00000002524, EPlORUG00000002570, EPlORUG00000002591, EPlORUG00000002622, EPlORUG00000002689, EPlORUG00000002713, EPlORUG00000002724, EPlORUG00000002764, EPlORUG00000002814, EPlORUG00000002816, EPlORUG00000002833, EPlORUG00000002845, EPlORUG00000002858, EPlORUG00000002871, EPlORUG00000002872, EPlORUG00000002880, EPlORUG00000002888, EPlORUG00000002895, EPlORUG00000002910, EPlORUG00000002944, EPlORUG00000002963, EPlORUG00000002984, EPlORUG00000002998, EPlORUG00000003011,
EPlORUG00000003030, EPlORUG00000003048, EPlORUG00000003118, EPlORUG00000003119, EPlORUG00000003146, EPlORUG00000003166, EPlORUG00000003170, EPlORUG00000003176, EPlORUG00000003177, ORUFI01G00400, ORUFI01G00470, ORUFI01G00510, ORUFI01G00550, ORUFI01G00640, ORUFI01G00730, ORUFI01G01300, ORUFI01G01680, ORUFI01G01840, ORUFI01G01850, ORUFI01G01930, ORUFI01G02380, ORUFI01G02560, ORUFI01G02580, ORUFI01G02810, ORUFI01G02880,
ORUFI01G03180, ORUFI01G03190, ORUFI01G03730, ORUFI01G04060, ORUFI01G04570, ORUFI01G04670, ORUFI01G04690, ORUFI01G04750, ORUFI01G05290, ORUFI01G05700, ORUFI01G05710, ORUFI01G05720, ORUFI01G05840, ORUFI01G05850, ORUFI01G05860, ORUFI01G06110, ORUFI01G06280, ORUFI01G06690, ORUFI01G06740, ORUFI01G07000, ORUFI01G07350, ORUFI01G07470, ORUFI01G07490, ORUFI01G07560, ORUFI01G07580,
ORUFI01G07620, ORUFI01G07710, ORUFI01G08180, ORUFI01G08210, ORUFI01G08620, ORUFI01G08810, ORUFI01G08920, ORUFI01G09210, ORUFI01G09250, ORUFI01G09430, ORUFI01G09520, ORUFI01G09630, ORUFI01G09650, ORUFI01G10040, ORUFI01G10520, ORUFI01G11030, ORUFI01G11070, ORUFI01G11780, ORUFI01G11890, ORUFI01G12270, ORUFI01G12390, ORUFI01G12580, ORUFI01G13350, ORUFI01G13620, ORUFI01G13840,
ORUFI01G13940, ORUFI01G14030, ORUFI01G14320, ORUFI01G14330, ORUFI01G14510, ORUFI01G14740, ORUFI01G14840, ORUFI01G14960, ORUFI01G15570, ORUFI01G15600, ORUFI01G15910, ORUFI01G16190, ORUFI01G16520, ORUFI01G16890, ORUFI01G17090, ORUFI01G17370, ORUFI01G17630, ORUFI01G18250, ORUFI01G18580, ORUFI01G19000, ORUFI01G19010, ORUFI01G19270, ORUFI01G19700, ORUFI01G20060, ORUFI01G20070,
ORUFI01G20130, ORUFI01G20220, ORUFI01G20780, ORUFI01G21040, ORUFI01G21160, ORUFI01G21170, ORUFI01G21380, ORUFI01G21430, ORUFI01G21530, ORUFI01G21940, ORUFI01G22080, ORUFI01G22140, ORUFI01G22950, ORUFI01G23050, ORUFI01G23440, ORUFI01G23670, ORUFI01G23690, ORUFI01G24010, ORUFI01G24080, ORUFI01G24290, ORUFI01G25280, ORUFI01G25290, ORUFI01G26080, ORUFI01G26630, ORUFI01G26690,
ORUFI01G26910, ORUFI01G27140, ORUFI01G27230, ORUFI01G27470, ORUFI01G27990, ORUFI01G28310, ORUFI01G28520, ORUFI01G29070, ORUFI01G29640, ORUFI01G29650, ORUFI01G30340, ORUFI01G30440, ORUFI01G30530, ORUFI01G30660, ORUFI01G30770, ORUFI01G30900, ORUFI01G31050, ORUFI01G31160, ORUFI01G32040, ORUFI01G32550, ORUFI01G32780, ORUFI01G32790, ORUFI01G32840, ORUFI01G33320, ORUFI01G33420,
ORUFI01G33650, ORUFI01G34560, ORUFI01G34580, ORUFI01G34870, ORUFI01G35010, ORUFI01G35130, ORUFI01G35150, ORUFI01G35720, ORUFI01G35760, ORUFI01G35870, ORUFI01G35880, ORUFI01G35890, ORUFI01G35900, ORUFI01G36120, ORUFI01G36150, ORUFI01G37190, ORUFI01G37820, ORUFI01G37920, ORUFI01G37930, ORUFI01G37960, ORUFI01G38010, ORUFI01G38030, ORUFI01G38230, ORUFI01G38510, ORUFI01G38730,
ORUFI01G39750, ORUFI01G39830, ORUFI01G39940, ORUFI01G40310, ORUFI01G40490, ORUFI01G40640, ORUFI01G40820, ORUFI01G42650, ORUFI01G42730, ORUFI01G42790, ORUFI01G43000, ORUFI01G43090, ORUFI01G43120, ORUFI01G43410, ORUFI01G43620, ORUFI01G43740, ORUFI01G44300, ORUFI01G44560, ORUFI01G44600, ORUFI01G44790, ORUFI01G45610, ORUFI01G45850, ORUFI01G46020, ORUFI01G46540, ORUFI01G46880,
ORUFI01G47760, ORUFI01G47900, ORUFI02G00530, ORUFI02G01350, ORUFI02G01660, ORUFI02G01990, ORUFI02G02210, ORUFI02G02220, ORUFI02G02510, ORUFI02G02640, ORUFI02G02700, ORUFI02G02850, ORUFI02G03600, ORUFI02G03760, ORUFI02G03830, ORUFI02G03840, ORUFI02G04160, ORUFI02G04230, ORUFI02G04680, ORUFI02G05040, ORUFI02G05060, ORUFI02G05120, ORUFI02G05890, ORUFI02G05940, ORUFI02G06080,
ORUFI02G06370, ORUFI02G06470, ORUFI02G07040, ORUFI02G07110, ORUFI02G07590, ORUFI02G07630, ORUFI02G07690, ORUFI02G08570, ORUFI02G09610, ORUFI02G09800, ORUFI02G09930, ORUFI02G09940, ORUFI02G10270, ORUFI02G10330, ORUFI02G10520, ORUFI02G10600, ORUFI02G11270, ORUFI02G11450, ORUFI02G11750, ORUFI02G12000, ORUFI02G12310, ORUFI02G12580, ORUFI02G12740, ORUFI02G13140, ORUFI02G13510,
ORUFI02G14130, ORUFI02G14170, ORUFI02G14230, ORUFI02G14360, ORUFI02G14450, ORUFI02G14520, ORUFI02G16070, ORUFI02G16270, ORUFI02G16490, ORUFI02G16720, ORUFI02G16770, ORUFI02G17590, ORUFI02G17660, ORUFI02G17740, ORUFI02G17890, ORUFI02G17950, ORUFI02G18450, ORUFI02G18480, ORUFI02G18790, ORUFI02G18990, ORUFI02G19230, ORUFI02G19280, ORUFI02G19590, ORUFI02G20710, ORUFI02G20890,
ORUFI02G20970, ORUFI02G21330, ORUFI02G21360, ORUFI02G21590, ORUFI02G21970, ORUFI02G22140, ORUFI02G22330, ORUFI02G22470, ORUFI02G22930, ORUFI02G23950, ORUFI02G24050, ORUFI02G24350, ORUFI02G24530, ORUFI02G24550, ORUFI02G25600, ORUFI02G25860, ORUFI02G26310, ORUFI02G26490, ORUFI02G26530, ORUFI02G27260, ORUFI02G27350, ORUFI02G27430, ORUFI02G27590, ORUFI02G27770, ORUFI02G27790,
ORUFI02G28170, ORUFI02G28290, ORUFI02G28360, ORUFI02G28370, ORUFI02G28420, ORUFI02G28470, ORUFI02G29880, ORUFI02G30330, ORUFI02G30340, ORUFI02G31010, ORUFI02G31110, ORUFI02G31550, ORUFI02G31670, ORUFI02G31720, ORUFI02G31810, ORUFI02G31840, ORUFI02G32120, ORUFI02G32400, ORUFI02G32410, ORUFI02G32790, ORUFI02G32930, ORUFI02G32950, ORUFI02G33010, ORUFI02G33150, ORUFI02G33310,
ORUFI02G33500, ORUFI02G33600, ORUFI02G33670, ORUFI02G33950, ORUFI02G34070, ORUFI02G34490, ORUFI02G34660, ORUFI02G34780, ORUFI02G34790, ORUFI02G34990, ORUFI02G35070, ORUFI02G35470, ORUFI02G35540, ORUFI02G35730, ORUFI02G35770, ORUFI02G36160, ORUFI02G36270, ORUFI02G36310, ORUFI02G36610, ORUFI02G36620, ORUFI02G36660, ORUFI02G36770, ORUFI02G36790, ORUFI02G36800, ORUFI02G36910,
ORUFI02G37530, ORUFI02G37600, ORUFI02G37630, ORUFI02G38370, ORUFI02G38800, ORUFI02G38830, ORUFI02G38950, ORUFI02G39000, ORUFI02G39100, ORUFI02G39190, ORUFI02G39480, ORUFI02G39720, ORUFI03G00160, ORUFI03G00600, ORUFI03G01900, ORUFI03G02060, ORUFI03G02220, ORUFI03G02240, ORUFI03G02970, ORUFI03G03940, ORUFI03G04190, ORUFI03G04490, ORUFI03G04500, ORUFI03G04510, ORUFI03G04650,
ORUFI03G04790, ORUFI03G04960, ORUFI03G05100, ORUFI03G05140, ORUFI03G05150, ORUFI03G05630, ORUFI03G05860, ORUFI03G06090, ORUFI03G06220, ORUFI03G06380, ORUFI03G06490, ORUFI03G07300, ORUFI03G07320, ORUFI03G07350, ORUFI03G07720, ORUFI03G07750, ORUFI03G08440, ORUFI03G08520, ORUFI03G09210, ORUFI03G09310, ORUFI03G09880, ORUFI03G09890, ORUFI03G09960, ORUFI03G10280, ORUFI03G10680,
ORUFI03G11470, ORUFI03G11830, ORUFI03G12810, ORUFI03G13110, ORUFI03G13290, ORUFI03G13960, ORUFI03G14890, ORUFI03G15100, ORUFI03G15170, ORUFI03G15200, ORUFI03G15330, ORUFI03G15440, ORUFI03G15470, ORUFI03G15500, ORUFI03G15730, ORUFI03G16130, ORUFI03G16380, ORUFI03G16860, ORUFI03G17880, ORUFI03G18060, ORUFI03G18320, ORUFI03G18820, ORUFI03G19690, ORUFI03G19780, ORUFI03G19790,
ORUFI03G19930, ORUFI03G20200, ORUFI03G20240, ORUFI03G20410, ORUFI03G20470, ORUFI03G20480, ORUFI03G20830, ORUFI03G21340, ORUFI03G21450, ORUFI03G21510, ORUFI03G21580, ORUFI03G21590, ORUFI03G21850, ORUFI03G21860, ORUFI03G22310, ORUFI03G22700, ORUFI03G22780, ORUFI03G22850, ORUFI03G22990, ORUFI03G23020, ORUFI03G23080, ORUFI03G23310, ORUFI03G23380, ORUFI03G23870, ORUFI03G23990,
ORUFI03G24780, ORUFI03G25120, ORUFI03G25280, ORUFI03G25840, ORUFI03G26910, ORUFI03G27130, ORUFI03G27790, ORUFI03G28040, ORUFI03G28150, ORUFI03G29280, ORUFI03G29490, ORUFI03G29520, ORUFI03G29580, ORUFI03G30510, ORUFI03G30690, ORUFI03G30750, ORUFI03G31070, ORUFI03G31380, ORUFI03G31650, ORUFI03G31680, ORUFI03G31720, ORUFI03G31950, ORUFI03G32000, ORUFI03G32110, ORUFI03G32270,
ORUFI03G32680, ORUFI03G32700, ORUFI03G33020, ORUFI03G33280, ORUFI03G34310, ORUFI03G34320, ORUFI03G34610, ORUFI03G34720, ORUFI03G35220, ORUFI03G35570, ORUFI03G35790, ORUFI03G35970, ORUFI03G36210, ORUFI03G36290, ORUFI03G36330, ORUFI03G36370, ORUFI03G36510, ORUFI03G36570, ORUFI03G37320, ORUFI03G37500, ORUFI03G38630, ORUFI03G39100, ORUFI03G39140, ORUFI03G39230, ORUFI03G39270,
ORUFI03G39550, ORUFI03G39630, ORUFI03G39730, ORUFI03G39840, ORUFI03G39890, ORUFI03G39950, ORUFI03G40070, ORUFI03G40170, ORUFI03G40650, ORUFI03G40860, ORUFI03G41050, ORUFI03G41150, ORUFI03G41160, ORUFI03G41340, ORUFI03G41360, ORUFI03G41410, ORUFI03G41430, ORUFI03G41470, ORUFI03G41770, ORUFI03G41800, ORUFI03G41900, ORUFI03G41980, ORUFI03G42060, ORUFI03G42500, ORUFI03G42610,
ORUFI03G42630, ORUFI03G43240, ORUFI04G00200, ORUFI04G00360, ORUFI04G00490, ORUFI04G00780, ORUFI04G01180, ORUFI04G01630, ORUFI04G01890, ORUFI04G01950, ORUFI04G02030, ORUFI04G02070, ORUFI04G02200, ORUFI04G02530, ORUFI04G02740, ORUFI04G02850, ORUFI04G02860, ORUFI04G03110, ORUFI04G03330, ORUFI04G03370, ORUFI04G03450, ORUFI04G03500, ORUFI04G03630, ORUFI04G03950, ORUFI04G04160,
ORUFI04G04260, ORUFI04G04400, ORUFI04G04650, ORUFI04G04860, ORUFI04G05020, ORUFI04G05050, ORUFI04G05280, ORUFI04G05310, ORUFI04G05340, ORUFI04G06110, ORUFI04G06640, ORUFI04G07020, ORUFI04G07030, ORUFI04G07110, ORUFI04G07390, ORUFI04G07410, ORUFI04G07770, ORUFI04G07940, ORUFI04G08000, ORUFI04G08150, ORUFI04G08470, ORUFI04G08790, ORUFI04G08970, ORUFI04G09310, ORUFI04G09380,
ORUFI04G09440, ORUFI04G09460, ORUFI04G09580, ORUFI04G09700, ORUFI04G09800, ORUFI04G10210, ORUFI04G10310, ORUFI04G10490, ORUFI04G10560, ORUFI04G10850, ORUFI04G11160, ORUFI04G11590, ORUFI04G11830, ORUFI04G12080, ORUFI04G12130, ORUFI04G12410, ORUFI04G13100, ORUFI04G13270, ORUFI04G13490, ORUFI04G13680, ORUFI04G13780, ORUFI04G13880, ORUFI04G14190, ORUFI04G14210, ORUFI04G14530,
ORUFI04G15250, ORUFI04G15380, ORUFI04G15690, ORUFI04G15870, ORUFI04G16160, ORUFI04G16200, ORUFI04G16480, ORUFI04G16650, ORUFI04G16670, ORUFI04G16780, ORUFI04G16800, ORUFI04G17610, ORUFI04G17900, ORUFI04G18010, ORUFI04G18180, ORUFI04G18530, ORUFI04G18670, ORUFI04G19190, ORUFI04G19200, ORUFI04G19260, ORUFI04G19420, ORUFI04G19450, ORUFI04G20000, ORUFI04G21370, ORUFI04G21750,
ORUFI04G21840, ORUFI04G22190, ORUFI04G22280, ORUFI04G22400, ORUFI04G22810, ORUFI04G23030, ORUFI04G23090, ORUFI04G23150, ORUFI04G23290, ORUFI04G23670, ORUFI04G24520, ORUFI04G24680, ORUFI04G25100, ORUFI04G25140, ORUFI04G25600, ORUFI04G26130, ORUFI04G26230, ORUFI04G26590, ORUFI04G26950, ORUFI04G26970, ORUFI04G27020, ORUFI04G27170, ORUFI04G27330, ORUFI04G27420, ORUFI04G27460,
ORUFI04G27710, ORUFI04G27910, ORUFI04G28040, ORUFI04G28170, ORUFI04G28370, ORUFI04G28710, ORUFI04G29220, ORUFI04G29260, ORUFI04G29570, ORUFI04G29780, ORUFI04G30200, ORUFI04G31440, ORUFI04G31830, ORUFI04G32470, ORUFI05G00010, ORUFI05G00070, ORUFI05G00080, ORUFI05G00140, ORUFI05G00470, ORUFI05G00620, ORUFI05G00990, ORUFI05G01210, ORUFI05G01310, ORUFI05G01330, ORUFI05G01370,
ORUFI05G01380, ORUFI05G01810, ORUFI05G01860, ORUFI05G02410, ORUFI05G02670, ORUFI05G02890, ORUFI05G03130, ORUFI05G03170, ORUFI05G03340, ORUFI05G03380, ORUFI05G03550, ORUFI05G03620, ORUFI05G03700, ORUFI05G03820, ORUFI05G04070, ORUFI05G04760, ORUFI05G04930, ORUFI05G04960, ORUFI05G04990, ORUFI05G05150, ORUFI05G05910, ORUFI05G07170, ORUFI05G07210, ORUFI05G07840, ORUFI05G07850,
ORUFI05G07910, ORUFI05G08910, ORUFI05G09330, ORUFI05G09460, ORUFI05G09500, ORUFI05G09820, ORUFI05G09910, ORUFI05G10120, ORUFI05G10210, ORUFI05G10300, ORUFI05G10410, ORUFI05G11050, ORUFI05G11620, ORUFI05G11800, ORUFI05G12220, ORUFI05G13040, ORUFI05G13730, ORUFI05G13990, ORUFI05G14140, ORUFI05G14230, ORUFI05G14400, ORUFI05G14690, ORUFI05G15190, ORUFI05G15330, ORUFI05G15360,
ORUFI05G15670, ORUFI05G15730, ORUFI05G16520, ORUFI05G16960, ORUFI05G17090, ORUFI05G17700, ORUFI05G17710, ORUFI05G18130, ORUFI05G18760, ORUFI05G19480, ORUFI05G20440, ORUFI05G20570, ORUFI05G21010, ORUFI05G21280, ORUFI05G21570, ORUFI05G21590, ORUFI05G21770, ORUFI05G21920, ORUFI05G22070, ORUFI05G22380, ORUFI05G22780, ORUFI05G22970, ORUFI05G23030, ORUFI05G23040, ORUFI05G23180,
ORUFI05G23590, ORUFI05G24100, ORUFI05G24390, ORUFI05G24470, ORUFI05G25170, ORUFI05G25530, ORUFI05G25910, ORUFI05G26520, ORUFI05G26530, ORUFI05G26770, ORUFI05G26920, ORUFI05G26940, ORUFI05G27880, ORUFI05G28300, ORUFI05G28320, ORUFI05G28370, ORUFI05G28650, ORUFI05G28750, ORUFI05G29140, ORUFI05G29410, ORUFI05G29470, ORUFI05G29670, ORUFI05G29860, ORUFI05G30140, ORUFI06G00090,
ORUFI06G00850, ORUFI06G01880, ORUFI06G02060, ORUFI06G02100, ORUFI06G02260, ORUFI06G02610, ORUFI06G02850, ORUFI06G03130, ORUFI06G03650, ORUFI06G04090, ORUFI06G04240, ORUFI06G04740, ORUFI06G04870, ORUFI06G04890, ORUFI06G04980, ORUFI06G05380, ORUFI06G05420, ORUFI06G06040, ORUFI06G06180, ORUFI06G06540, ORUFI06G06770, ORUFI06G07100, ORUFI06G07390, ORUFI06G08190, ORUFI06G08200,
ORUFI06G08210, ORUFI06G08440, ORUFI06G08530, ORUFI06G08670, ORUFI06G08810, ORUFI06G09080, ORUFI06G09350, ORUFI06G09620, ORUFI06G09650, ORUFI06G09710, ORUFI06G10430, ORUFI06G10640, ORUFI06G10780, ORUFI06G11200, ORUFI06G11230, ORUFI06G11590, ORUFI06G11740, ORUFI06G12070, ORUFI06G12300, ORUFI06G12310, ORUFI06G12490, ORUFI06G12510, ORUFI06G13280, ORUFI06G13430, ORUFI06G14210,
ORUFI06G15380, ORUFI06G15700, ORUFI06G16200, ORUFI06G16240, ORUFI06G16370, ORUFI06G16610, ORUFI06G16820, ORUFI06G17000, ORUFI06G17270, ORUFI06G17320, ORUFI06G17880, ORUFI06G18580, ORUFI06G18590, ORUFI06G18600, ORUFI06G18720, ORUFI06G18960, ORUFI06G19140, ORUFI06G19910, ORUFI06G20950, ORUFI06G21070, ORUFI06G21410, ORUFI06G22120, ORUFI06G22350, ORUFI06G22720, ORUFI06G22890,
ORUFI06G22920, ORUFI06G23190, ORUFI06G23900, ORUFI06G23970, ORUFI06G24380, ORUFI06G24610, ORUFI06G24800, ORUFI06G26090, ORUFI06G26370, ORUFI06G27220, ORUFI06G27360, ORUFI06G27630, ORUFI06G27890, ORUFI06G28340, ORUFI06G28610, ORUFI06G28690, ORUFI06G29060, ORUFI06G29970, ORUFI06G29980, ORUFI06G30070, ORUFI06G30290, ORUFI07G00050, ORUFI07G00080, ORUFI07G00260, ORUFI07G00520,
ORUFI07G00830, ORUFI07G00900, ORUFI07G01010, ORUFI07G01360, ORUFI07G01380, ORUFI07G01500, ORUFI07G02040, ORUFI07G02520, ORUFI07G03220, ORUFI07G03230, ORUFI07G03270, ORUFI07G03490, ORUFI07G03700, ORUFI07G03730, ORUFI07G04760, ORUFI07G04770, ORUFI07G05040, ORUFI07G05180, ORUFI07G06220, ORUFI07G06510, ORUFI07G06620, ORUFI07G06720, ORUFI07G07190, ORUFI07G07320, ORUFI07G07370,
ORUFI07G07420, ORUFI07G07530, ORUFI07G07560, ORUFI07G08500, ORUFI07G08550, ORUFI07G08620, ORUFI07G08900, ORUFI07G08980, ORUFI07G09230, ORUFI07G09390, ORUFI07G09530, ORUFI07G10020, ORUFI07G10280, ORUFI07G10830, ORUFI07G11660, ORUFI07G11970, ORUFI07G11980, ORUFI07G12630, ORUFI07G12710, ORUFI07G12820, ORUFI07G12950, ORUFI07G13220, ORUFI07G13270, ORUFI07G13350, ORUFI07G13470,
ORUFI07G13480, ORUFI07G13670, ORUFI07G13840, ORUFI07G14080, ORUFI07G14420, ORUFI07G14530, ORUFI07G14600, ORUFI07G14880, ORUFI07G15450, ORUFI07G15600, ORUFI07G15940, ORUFI07G16100, ORUFI07G16240, ORUFI07G16360, ORUFI07G16450, ORUFI07G16760, ORUFI07G16860, ORUFI07G17400, ORUFI07G17540, ORUFI07G17550, ORUFI07G17580, ORUFI07G17940, ORUFI07G17970, ORUFI07G18160, ORUFI07G18710,
ORUFI07G18760, ORUFI07G18800, ORUFI07G18990, ORUFI07G19240, ORUFI07G19740, ORUFI07G19970, ORUFI07G19980, ORUFI07G20030, ORUFI07G20170, ORUFI07G20260, ORUFI07G20400, ORUFI07G20630, ORUFI07G21330, ORUFI07G21350, ORUFI07G21380, ORUFI07G21420, ORUFI07G22050, ORUFI07G22500, ORUFI07G22670, ORUFI07G22970, ORUFI07G23170, ORUFI07G23180, ORUFI07G23320, ORUFI07G23700, ORUFI07G24750,
ORUFI07G24860, ORUFI07G25160, ORUFI07G26370, ORUFI07G26470, ORUFI07G27260, ORUFI07G27400, ORUFI07G27740, ORUFI07G27990, ORUFI07G28070, ORUFI07G28280, ORUFI08G00200, ORUFI08G00380, ORUFI08G00760, ORUFI08G00920, ORUFI08G01180, ORUFI08G01540, ORUFI08G01940, ORUFI08G02130, ORUFI08G02160, ORUFI08G02260, ORUFI08G02310, ORUFI08G02380, ORUFI08G02410, ORUFI08G02420, ORUFI08G02570,
ORUFI08G02640, ORUFI08G03310, ORUFI08G03330, ORUFI08G03520, ORUFI08G03730, ORUFI08G03780, ORUFI08G03910, ORUFI08G03970, ORUFI08G04010, ORUFI08G04030, ORUFI08G04140, ORUFI08G04250, ORUFI08G04540, ORUFI08G05210, ORUFI08G05460, ORUFI08G05680, ORUFI08G06040, ORUFI08G06130, ORUFI08G06390, ORUFI08G07010, ORUFI08G07150, ORUFI08G07820, ORUFI08G08050, ORUFI08G08110, ORUFI08G08300,
ORUFI08G08340, ORUFI08G08460, ORUFI08G08720, ORUFI08G08810, ORUFI08G09190, ORUFI08G09330, ORUFI08G09630, ORUFI08G09780, ORUFI08G09940, ORUFI08G10050, ORUFI08G10840, ORUFI08G10850, ORUFI08G11600, ORUFI08G12000, ORUFI08G12110, ORUFI08G12150, ORUFI08G12250, ORUFI08G12380, ORUFI08G12390, ORUFI08G12430, ORUFI08G12480, ORUFI08G12540, ORUFI08G12550, ORUFI08G12880, ORUFI08G13030,
ORUFI08G13270, ORUFI08G13450, ORUFI08G13720, ORUFI08G14010, ORUFI08G14020, ORUFI08G14080, ORUFI08G14140, ORUFI08G14440, ORUFI08G14910, ORUFI08G15060, ORUFI08G15070, ORUFI08G15410, ORUFI08G15500, ORUFI08G15560, ORUFI08G15720, ORUFI08G15800, ORUFI08G16240, ORUFI08G16510, ORUFI08G16700, ORUFI08G17170, ORUFI08G17840, ORUFI08G17900, ORUFI08G17980, ORUFI08G18190, ORUFI08G18310,
ORUFI08G18600, ORUFI08G19120, ORUFI08G19130, ORUFI08G19530, ORUFI08G20050, ORUFI08G20140, ORUFI08G20190, ORUFI08G20210, ORUFI08G20460, ORUFI08G20730, ORUFI08G21230, ORUFI08G21500, ORUFI08G21690, ORUFI08G21790, ORUFI08G21900, ORUFI08G22160, ORUFI08G22590, ORUFI08G22600, ORUFI08G22990, ORUFI08G23030, ORUFI08G23150, ORUFI08G23160, ORUFI08G23380, ORUFI08G23500, ORUFI08G23700,
ORUFI08G23940, ORUFI08G23960, ORUFI08G24060, ORUFI08G24230, ORUFI08G24590, ORUFI08G24760, ORUFI08G24840, ORUFI08G24860, ORUFI08G24900, ORUFI08G24920, ORUFI08G25200, ORUFI08G25910, ORUFI08G26650, ORUFI09G00720, ORUFI09G01030, ORUFI09G01530, ORUFI09G01600, ORUFI09G01740, ORUFI09G01980, ORUFI09G02000, ORUFI09G02040, ORUFI09G02090, ORUFI09G02170, ORUFI09G02350, ORUFI09G02450,
ORUFI09G02460, ORUFI09G02620, ORUFI09G03150, ORUFI09G03820, ORUFI09G03920, ORUFI09G04590, ORUFI09G04740, ORUFI09G04840, ORUFI09G05060, ORUFI09G05820, ORUFI09G05830, ORUFI09G05860, ORUFI09G05930, ORUFI09G06320, ORUFI09G07010, ORUFI09G07150, ORUFI09G07500, ORUFI09G07790, ORUFI09G07810, ORUFI09G08080, ORUFI09G08230, ORUFI09G08510, ORUFI09G08620, ORUFI09G08820, ORUFI09G08980,
ORUFI09G09380, ORUFI09G09490, ORUFI09G09620, ORUFI09G09650, ORUFI09G10280, ORUFI09G10520, ORUFI09G10650, ORUFI09G11090, ORUFI09G11750, ORUFI09G11780, ORUFI09G12850, ORUFI09G13380, ORUFI09G13550, ORUFI09G13800, ORUFI09G14610, ORUFI09G14620, ORUFI09G14810, ORUFI09G15200, ORUFI09G15380, ORUFI09G15760, ORUFI09G15930, ORUFI09G16220, ORUFI09G16820, ORUFI09G16910, ORUFI09G16960,
ORUFI09G17150, ORUFI09G17170, ORUFI09G17210, ORUFI09G17510, ORUFI09G18150, ORUFI09G19050, ORUFI09G19100, ORUFI09G19400, ORUFI09G19790, ORUFI09G19820, ORUFI09G19990, ORUFI09G20320, ORUFI09G20330, ORUFI09G20440, ORUFI09G20880, ORUFI09G20900, ORUFI09G21510, ORUFI09G21850, ORUFI10G00590, ORUFI10G00690, ORUFI10G00750, ORUFI10G01340, ORUFI10G02020, ORUFI10G02280, ORUFI10G02300,
ORUFI10G02690, ORUFI10G03030, ORUFI10G03230, ORUFI10G03320, ORUFI10G04080, ORUFI10G04100, ORUFI10G04300, ORUFI10G04430, ORUFI10G04570, ORUFI10G04600, ORUFI10G04910, ORUFI10G05170, ORUFI10G05210, ORUFI10G05470, ORUFI10G06190, ORUFI10G07030, ORUFI10G07420, ORUFI10G07640, ORUFI10G07660, ORUFI10G07830, ORUFI10G07840, ORUFI10G07960, ORUFI10G08090, ORUFI10G08390, ORUFI10G08740,
ORUFI10G09300, ORUFI10G09450, ORUFI10G09470, ORUFI10G09770, ORUFI10G10030, ORUFI10G10290, ORUFI10G11000, ORUFI10G11120, ORUFI10G11720, ORUFI10G12080, ORUFI10G12660, ORUFI10G12670, ORUFI10G12830, ORUFI10G13050, ORUFI10G13470, ORUFI10G13560, ORUFI10G13590, ORUFI10G13820, ORUFI10G13920, ORUFI10G14010, ORUFI10G14600, ORUFI10G15300, ORUFI10G16650, ORUFI10G17050, ORUFI10G17160,
ORUFI10G17520, ORUFI10G17770, ORUFI10G17780, ORUFI10G17950, ORUFI10G18150, ORUFI10G18300, ORUFI10G18360, ORUFI10G18680, ORUFI10G18760, ORUFI10G19010, ORUFI10G19060, ORUFI10G19140, ORUFI10G19310, ORUFI10G19410, ORUFI10G19540, ORUFI10G19690, ORUFI10G19930, ORUFI10G20030, ORUFI10G20690, ORUFI10G20800, ORUFI10G20890, ORUFI11G00710, ORUFI11G01070, ORUFI11G01550, ORUFI11G01800,
ORUFI11G01850, ORUFI11G01860, ORUFI11G01930, ORUFI11G01960, ORUFI11G01970, ORUFI11G02840, ORUFI11G02870, ORUFI11G03230, ORUFI11G03370, ORUFI11G03420, ORUFI11G03650, ORUFI11G03660, ORUFI11G03940, ORUFI11G04170, ORUFI11G04440, ORUFI11G04450, ORUFI11G04540, ORUFI11G04710, ORUFI11G04770, ORUFI11G05010, ORUFI11G05050, ORUFI11G05520, ORUFI11G06790, ORUFI11G06870, ORUFI11G07090,
ORUFI11G07180, ORUFI11G07240, ORUFI11G07410, ORUFI11G07440, ORUFI11G07520, ORUFI11G07590, ORUFI11G07630, ORUFI11G07820, ORUFI11G08360, ORUFI11G08570, ORUFI11G08660, ORUFI11G08930, ORUFI11G09150, ORUFI11G09160, ORUFI11G09980, ORUFI11G10450, ORUFI11G10810, ORUFI11G10890, ORUFI11G10990, ORUFI11G11030, ORUFI11G11060, ORUFI11G11340, ORUFI11G11750, ORUFI11G12080, ORUFI11G12480,
ORUFI11G12710, ORUFI11G13640, ORUFI11G13670, ORUFI11G13800, ORUFI11G13970, ORUFI11G14090, ORUFI11G14490, ORUFI11G14550, ORUFI11G14660, ORUFI11G14680, ORUFI11G14890, ORUFI11G14900, ORUFI11G15010, ORUFI11G15300, ORUFI11G15800, ORUFI11G15850, ORUFI11G16090, ORUFI11G16200, ORUFI11G16340, ORUFI11G16560, ORUFI11G17460, ORUFI11G17930, ORUFI11G18270, ORUFI11G18610, ORUFI11G18730,
ORUFI11G18860, ORUFI11G19260, ORUFI11G19550, ORUFI11G19800, ORUFI11G19820, ORUFI11G20360, ORUFI11G20370, ORUFI11G20440, ORUFI11G20490, ORUFI11G20790, ORUFI11G21970, ORUFI11G22060, ORUFI11G22300, ORUFI11G22310, ORUFI11G22370, ORUFI11G22670, ORUFI11G23130, ORUFI11G23380, ORUFI11G23570, ORUFI11G23580, ORUFI11G23750, ORUFI11G24040, ORUFI11G24070, ORUFI11G24410, ORUFI11G24600,
ORUFI11G24640, ORUFI11G24700, ORUFI11G24950, ORUFI11G25070, ORUFI11G25450, ORUFI12G00020, ORUFI12G00150, ORUFI12G00330, ORUFI12G00430, ORUFI12G00910, ORUFI12G00990, ORUFI12G01210, ORUFI12G01240, ORUFI12G01630, ORUFI12G01820, ORUFI12G01890, ORUFI12G02080, ORUFI12G02090, ORUFI12G02120, ORUFI12G02970, ORUFI12G02980, ORUFI12G02990, ORUFI12G03360, ORUFI12G03570, ORUFI12G03720,
ORUFI12G03770, ORUFI12G03870, ORUFI12G04210, ORUFI12G04230, ORUFI12G04430, ORUFI12G04630, ORUFI12G04880, ORUFI12G04950, ORUFI12G04970, ORUFI12G05580, ORUFI12G06540, ORUFI12G06550, ORUFI12G06680, ORUFI12G06870, ORUFI12G07350, ORUFI12G07840, ORUFI12G08880, ORUFI12G09460, ORUFI12G09820, ORUFI12G10040, ORUFI12G10310, ORUFI12G10580, ORUFI12G10620, ORUFI12G10700, ORUFI12G10790,
ORUFI12G11380, ORUFI12G11660, ORUFI12G11720, ORUFI12G11930, ORUFI12G11950, ORUFI12G12030, ORUFI12G12370, ORUFI12G12430, ORUFI12G12450, ORUFI12G12460, ORUFI12G12650, ORUFI12G12660, ORUFI12G12800, ORUFI12G13140, ORUFI12G13260, ORUFI12G13640, ORUFI12G13890, ORUFI12G13900, ORUFI12G14510, ORUFI12G14520, ORUFI12G14910, ORUFI12G14960, ORUFI12G15040, ORUFI12G15070, ORUFI12G15330,
ORUFI12G15420, ORUFI12G15430, ORUFI12G15850, ORUFI12G16000, ORUFI12G16500, ORUFI12G16690, ORUFI12G16820, ORUFI12G17050, ORUFI12G17550, ORUFI12G17660, ORUFI12G18050, ORUFI12G18160, ORUFI12G18270, ORUFI12G18380, ORUFI12G18400, ORUFI12G18440, ORUFI12G19020, ORUFI12G19030, ORUFI12G19240, ORUFI12G19860, ORUFI12G19990, ORUFI12G20340, ORUFI12G20430, ORUFI12G20440, ORUFI12G20680,
ORUFI12G20740, ORUFI12G21180, ORUFI12G21330, ORUFI12G21430, ORUFI12G21440, ORUFI12G21540, ORUFI12G21560, ORUFI12G21720, ORUFI12G21990, ORUFI12G22090, ORUFI12G22280

Regulon: ORUFI06G27120 targets
